Erythritol degradation in Muricoccus roseus

Class: Carbohydrate metabolism. Proteins placed by automatic annotation (unreviewed entries).

Member: L-erythrulose-1-phosphate isomerase (EC 5.3.1.33). Genes: tpiA (SAMN02745194_04387, A0A1M6QF27)
  L-erythrulose 1-phosphate = D-erythrulose 4-phosphate [RHEA:49588]
